L-isoleucine biosynthesis in Haloferax mucosum ATCC BAA-1512

Class: Amino-acid biosynthesis. Proteins placed by automatic annotation (unreviewed entries).

Sub-pathway: L-isoleucine from 2-oxobutanoate
Step 1 of 4: acetolactate synthase (EC 2.2.1.6). Genes: C440_01100 (M0IQA2)
  2 pyruvate + H(+) = (2S)-2-acetolactate + CO2 [RHEA:25249]
Step 2 of 4: ketol-acid reductoisomerase (NADP(+)) (EC 1.1.1.86); ketol-acid reductoisomerase [NAD(P)(+)] (EC 1.1.1.383); ketol-acid reductoisomerase (NAD(+)) (EC 1.1.1.382). Genes: ilvC (C440_01110, M0ISA2)
  (2R)-2,3-dihydroxy-3-methylbutanoate + NADP(+) = (2S)-2-acetolactate + NADPH + H(+) [RHEA:22068]
  (2R,3R)-2,3-dihydroxy-3-methylpentanoate + NADP(+) = (S)-2-ethyl-2-hydroxy-3-oxobutanoate + NADPH + H(+) [RHEA:13493]
  (2R)-2,3-dihydroxy-3-methylbutanoate + NAD(+) = (2S)-2-acetolactate + NADH + H(+) [RHEA:30627]
Step 3 of 4: dihydroxy-acid dehydratase (EC 4.2.1.9). Genes: ilvD (C440_10718, M0IDF7)
  (2R)-2,3-dihydroxy-3-methylbutanoate = 3-methyl-2-oxobutanoate + H2O [RHEA:24809]
  (2R,3R)-2,3-dihydroxy-3-methylpentanoate = (S)-3-methyl-2-oxopentanoate + H2O [RHEA:27694]
Step 4 of 4: branched-chain-amino-acid transaminase (EC 2.6.1.42). Genes: ilvE (C440_07717, M0IDU9)
  L-leucine + 2-oxoglutarate = 4-methyl-2-oxopentanoate + L-glutamate [RHEA:18321]
  L-isoleucine + 2-oxoglutarate = (S)-3-methyl-2-oxopentanoate + L-glutamate [RHEA:24801]
  L-valine + 2-oxoglutarate = 3-methyl-2-oxobutanoate + L-glutamate [RHEA:24813]

Not placed at a step:
Other members. Genes: C440_01105 (M0IPZ1)
